# C8b
Organism: Rattus norvegicus (translated from human by orthology)
Identifier: P55314
Protein name: Complement component C8 beta chain

Regulation collected from pathway and interaction resources:
1. Signalling regulators without a cited paper, each inhibits C8b: Cd59b [Wang]
2. Binding partners, no direction known: C5 [HINT, HPRD; PMID 30552328, 34667172, 3624872, 36797260]; C8a [HINT, HPRD; PMID 21454577, 30552328, 34667172, 36797260, 10387094]